Lipoprotein biosynthesis (N-acyl transfer) in Polynucleobacter aenigmaticus

Class: Protein modification. Proteins placed by automatic annotation (unreviewed entries).

Member: apolipoprotein N-acyltransferase (EC 2.3.1.269). Genes: lnt (CBI30_00740, A0A254Q0K0)
  N-terminal S-1,2-diacyl-sn-glyceryl-L-cysteinyl-[lipoprotein] + a glycerophospholipid = N-acyl-S-1,2-diacyl-sn-glyceryl-L-cysteinyl-[lipoprotein] + a 2-acyl-sn-glycero-3-phospholipid + H(+) [RHEA:48228]
